Pathway: Ether lipid metabolism - Comamonas flocculans
KEGG pathway cof00565
Organism: Comamonas flocculans (Prokaryotes > Bacteria > Betaproteobacteria > Comamonas)
The steps and any description are KEGG's general ones. This genome's genes are matched to them by orthology.
Class: Metabolism > Lipid metabolism

Reactions:
O-1-Alk-1-enyl-2-acyl-sn-glycero-3-phosphoethanolamine => 1-(1-Alkenyl)-sn-glycero-3-phosphoethanolamine. O-1-Alk-1-enyl-2-acyl-sn-glycero-3-phosphoethanolamine + H2O <=> 1-(1-Alkenyl)-sn-glycero-3-phosphoethanolamine + Carboxylate (R07379, EC 3.1.1.4). Catalysed by phospholipase A1/A2: FOZ74_06200.
1-Radyl-2-acyl-sn-glycero-3-phosphocholine => 1-Organyl-2-lyso-sn-glycero-3-phosphocholine. 1-Radyl-2-acyl-sn-glycero-3-phosphocholine + H2O <=> 1-Organyl-2-lyso-sn-glycero-3-phosphocholine + Carboxylate (R07387, EC 3.1.1.4). Catalysed by phospholipase A1/A2: FOZ74_06200.
